One subsystem of Gut microbiome atlas model msp_0238, a genome-scale metabolic model of unclassified Lachnospiraceae (metagenomic species pangenome msp_0238): 3 reactions.
The model file names no subsystems; reactions are grouped by the subsystem or pathway that their identifiers have in BiGG, VMH, KEGG or MetaCyc, so a group may be only a fragment of its pathway.

1. L-Alanine racemase, EC 5.1.1.1
   L-Alanine <-> D-Alanine  (cytosol)

2. D-AlanineD-Alanine ligase (ADP-forming), EC 6.3.2.4
   ATP + 2 D-Alanine -> ADP + Phosphate + H+ + Ala-Ala  (cytosol)

3. D-Alanine:poly(ribitol phosphate) ligase (AMP-forming), EC 6.1.1.13
   ATP + D-Alanine + (Ribitol phosphate)n <-> PPi + AMP + O-D-Alanyl-poly(ribitol phosphate)  (cytosol)

Subsystem: D-Alanine metabolism